Cell wall organisation > hemicellulose > xylan > biosynthesis > xylosyltransferase activities
Zoysia japonica ssp. nagirizaki, MapMan bin assignment (PLAZA 5.0)

Identifier: 21.2.2.1.3
Parent bin: Cell wall organisation > hemicellulose > xylan > biosynthesis
Child terms with annotated genes: Cell wall organisation > hemicellulose > xylan > biosynthesis > xylosyltransferase activities > xylosyltransferase (IRX9) (10); Cell wall organisation > hemicellulose > xylan > biosynthesis > xylosyltransferase activities > xylosyltransferase (IRX10) (7); Cell wall organisation > hemicellulose > xylan > biosynthesis > xylosyltransferase activities > xylosyltransferase (IRX14) (4); Cell wall organisation > hemicellulose > xylan > biosynthesis > xylosyltransferase activities > xylan beta-1,2-xylosyltransferase (2)

Cell wall organisation > hemicellulose > xylan > biosynthesis > xylosyltransferase activities > xylosyltransferase (IRX9) (10):
- Zjn_sc00002.1.g05400.1.sm.mkhc
- Zjn_sc00002.1.g05420.1.am.mk
- Zjn_sc00003.1.g03980.1.sm.mkhc
- Zjn_sc00003.1.g03990.1.sm.mk
- Zjn_sc00005.1.g05450.1.sm.mk
- Zjn_sc00016.1.g05420.1.sm.mkhc
- Zjn_sc00044.1.g05430.1.sm.mkhc
- Zjn_sc00101.1.g00330.1.sm.mkhc
- Zjn_sc00179.1.g00290.1.am.mk
- Zjn_sc00772.1.g00010.1.am.mk

Cell wall organisation > hemicellulose > xylan > biosynthesis > xylosyltransferase activities > xylosyltransferase (IRX10) (7):
Zjn_sc00009.1.g01990.1.sm.mkhc Zjn_sc00009.1.g02020.1.sm.mk Zjn_sc00012.1.g06240.1.sm.mk Zjn_sc00017.1.g04640.1.am.mkhc Zjn_sc00034.1.g02420.1.sm.mkhc Zjn_sc00034.1.g02430.1.sm.mk Zjn_sc00090.1.g00210.1.sm.mkhc

Cell wall organisation > hemicellulose > xylan > biosynthesis > xylosyltransferase activities > xylosyltransferase (IRX14) (4):
Zjn_sc00023.1.g04860.1.am.mk, Zjn_sc00068.1.g01620.1.sm.mkhc, Zjn_sc00008.1.g02000.1.sm.mkhc, Zjn_sc00004.1.g11920.1.sm.mkhc

Cell wall organisation > hemicellulose > xylan > biosynthesis > xylosyltransferase activities > xylan beta-1,2-xylosyltransferase (2):
- Zjn_sc00085.1.g00720.1.am.mkhc
- Zjn_sc00017.1.g06360.1.sm.mk
